Organism: Niallia circulans. Proteins placed by automatic annotation (unreviewed entries).

Sub-pathway: spermidine from putrescine
Step 1 of 1: spermidine synthase (EC 2.5.1.16). Genes: speE (ABW02_04705, A0A0J1INC4)
  S-adenosyl 3-(methylsulfanyl)propylamine + putrescine = S-methyl-5'-thioadenosine + spermidine + H(+) [RHEA:12721]

Pathway: spermidine biosynthesis (amine and polyamine biosynthesis) in Niallia circulans.
